Organism: Panicum virgatum
Source: PlantRegMap (part 2 of 2)
Method: promoter motif matches that lie in conserved elements or pass the FunTFBS conservation filter

Targets with a motif in a conserved element, continued:
Pavir.2NG393300 Pavir.7NG051600 Pavir.7NG028600 Pavir.7KG377400 Pavir.6NG064400 Pavir.5KG739500 Pavir.4NG196200 Pavir.5KG017500 Pavir.6KG039600 Pavir.4KG343000 Pavir.9KG410800 Pavir.1KG328600 Pavir.9KG029200 Pavir.6KG319300 Pavir.4KG283000 Pavir.5NG051000 Pavir.J740800 Pavir.6KG396300 Pavir.6KG039500 Pavir.9KG470300 Pavir.9KG392800 Pavir.5KG156400 Pavir.2NG539600 Pavir.2KG578500 Pavir.2NG052100
Pavir.1KG015500 Pavir.3NG150600 Pavir.1NG484900 Pavir.6KG406900 Pavir.5KG004400 Pavir.5NG076000 Pavir.6KG114100 Pavir.1NG376100 Pavir.6KG004400 Pavir.2NG139800 Pavir.9NG001500 Pavir.1NG496800 Pavir.9NG280900 Pavir.2NG521300 Pavir.2KG402800 Pavir.1KG310900 Pavir.5KG375700 Pavir.J322900 Pavir.9NG201500 Pavir.6KG115800 Pavir.2NG236000 Pavir.2KG498300 Pavir.1NG564200 Pavir.2KG071200 Pavir.6KG088600
Pavir.5NG495900 Pavir.5NG302700 Pavir.2KG418700 Pavir.5KG772000 Pavir.J434900 Pavir.3KG063100 Pavir.4NG159000 Pavir.J746900 Pavir.1NG427600 Pavir.5KG443900 Pavir.8NG268100 Pavir.2KG354300 Pavir.3KG518300 Pavir.5NG426000 Pavir.8NG070200 Pavir.9KG235000 Pavir.1NG019200 Pavir.5NG395200 Pavir.3NG249900 Pavir.5NG005700 Pavir.5NG316800 Pavir.J542300 Pavir.9KG479700 Pavir.3NG046000 Pavir.7KG047200
Pavir.8NG098800 Pavir.5NG521900 Pavir.2KG545700 Pavir.6NG057800 Pavir.4NG245600 Pavir.2KG049700 Pavir.7KG042500 Pavir.8KG346800 Pavir.7KG396400 Pavir.3KG167300 Pavir.J363800 Pavir.7KG334400 Pavir.4NG279200 Pavir.7KG360800 Pavir.5KG669900 Pavir.1KG162800 Pavir.9NG552500 Pavir.7NG259500 Pavir.9KG456800 Pavir.2KG263500 Pavir.2KG256700 Pavir.7KG342000 Pavir.J114600 Pavir.3NG292000 Pavir.7KG433800
Pavir.1KG131200 Pavir.3KG486700 Pavir.5KG242600 Pavir.7NG313900 Pavir.2NG547400 Pavir.2NG422300 Pavir.2NG344800 Pavir.6NG369500 Pavir.9NG187100 Pavir.6NG360500 Pavir.2NG530800 Pavir.4KG327300 Pavir.4KG339900 Pavir.2NG568600 Pavir.7NG260700 Pavir.2KG061600 Pavir.2KG344900 Pavir.7NG376000 Pavir.3KG274500 Pavir.1KG370300 Pavir.6KG202900 Pavir.5NG524600 Pavir.5KG335500 Pavir.7NG285400 Pavir.3NG233500
Pavir.1KG137300 Pavir.1NG396900 Pavir.5KG639700 Pavir.9NG658600 Pavir.7KG298700 Pavir.9KG284500 Pavir.2NG401700 Pavir.J067900 Pavir.9NG283200 Pavir.9NG151400 Pavir.J167600 Pavir.2KG155000 Pavir.J582400 Pavir.1NG193900 Pavir.6NG289500 Pavir.2NG003900 Pavir.5KG304600 Pavir.2KG595800 Pavir.4KG246600 Pavir.1NG095800 Pavir.2NG247400 Pavir.2KG036600 Pavir.3NG202300 Pavir.3KG418200 Pavir.9KG435200
Pavir.5KG140800 Pavir.1NG523200 Pavir.4KG272700 Pavir.2KG495500 Pavir.9NG232300 Pavir.5KG568200 Pavir.4NG141300 Pavir.J542400 Pavir.1KG442300 Pavir.2KG095700 Pavir.7NG265600 Pavir.7KG313500 Pavir.5KG281000 Pavir.8KG063900 Pavir.4KG388500 Pavir.3KG338600 Pavir.6NG092700 Pavir.7NG411400 Pavir.J535400 Pavir.2NG599600 Pavir.9KG529700 Pavir.2KG191500 Pavir.5NG265900 Pavir.J546300 Pavir.9KG365100
Pavir.7KG201600 Pavir.8KG349900 Pavir.5NG526100 Pavir.4KG302400 Pavir.4KG349600 Pavir.9KG512200 Pavir.2KG342700 Pavir.9NG851200 Pavir.4NG004700 Pavir.9NG472200 Pavir.9KG522100 Pavir.2KG130400 Pavir.9KG174900 Pavir.2NG316500 Pavir.9NG544900 Pavir.6KG338700 Pavir.4KG386000 Pavir.7KG151100 Pavir.9NG527300 Pavir.3KG122300 Pavir.5KG014800 Pavir.5NG059500 Pavir.6KG410800 Pavir.1KG504100 Pavir.1NG129700
Pavir.7KG190300 Pavir.1KG097900 Pavir.8NG255600 Pavir.2KG564000 Pavir.9KG257800 Pavir.5NG595000 Pavir.5KG712400 Pavir.4NG126700 Pavir.3KG385100 Pavir.9NG326600 Pavir.9NG351400 Pavir.8NG003500 Pavir.3KG332500 Pavir.5KG070400 Pavir.1KG256700 Pavir.4KG282900 Pavir.4KG092100 Pavir.1NG015000 Pavir.9NG371100 Pavir.1NG376800 Pavir.8KG366700 Pavir.9KG504000 Pavir.8KG273100 Pavir.5NG568400 Pavir.8NG260400
Pavir.2NG619600 Pavir.5NG413800 Pavir.6NG298600 Pavir.2NG457600 Pavir.9NG457700 Pavir.4KG296000 Pavir.3KG422400 Pavir.5KG330500 Pavir.1NG559500 Pavir.9NG110600 Pavir.5NG031000 Pavir.7KG259400 Pavir.8KG027800 Pavir.9NG453000 Pavir.4NG050700 Pavir.4NG108100 Pavir.1KG361000 Pavir.7NG260100 Pavir.2NG316700 Pavir.5NG612800 Pavir.7KG297600 Pavir.8NG056000 Pavir.7NG129600 Pavir.3NG102300 Pavir.9KG261400
Pavir.3KG401900 Pavir.2NG228700 Pavir.7KG334300 Pavir.4KG104600 Pavir.J550500 Pavir.9NG335400 Pavir.9KG044100 Pavir.5KG248700 Pavir.3KG141300 Pavir.5KG474200 Pavir.5KG089100 Pavir.1NG024900 Pavir.7NG419900 Pavir.2NG545000 Pavir.9NG816000 Pavir.6NG360800 Pavir.9NG069300 Pavir.6KG402200 Pavir.2NG570900 Pavir.9KG568200 Pavir.6KG116100 Pavir.1NG268800 Pavir.9NG797400 Pavir.4NG134700 Pavir.3KG076200
Pavir.9NG073100 Pavir.9KG307500 Pavir.6KG043800 Pavir.J115400 Pavir.6KG289300 Pavir.5NG063200 Pavir.9NG624900 Pavir.3NG138200 Pavir.1KG315100 Pavir.1KG429400 Pavir.4NG341400 Pavir.9KG412200 Pavir.5NG444400 Pavir.9NG200400 Pavir.2KG063200 Pavir.3KG310100 Pavir.5NG182600 Pavir.3KG532100 Pavir.2NG443000 Pavir.6KG328600 Pavir.8NG301600 Pavir.9KG324900 Pavir.4KG189300 Pavir.7KG293700 Pavir.5KG119300
Pavir.3KG263000 Pavir.3NG247900 Pavir.1KG035100 Pavir.6NG371800 Pavir.5KG603300 Pavir.3KG117300 Pavir.2NG206400 Pavir.1KG543600 Pavir.2NG480100 Pavir.4KG394900 Pavir.9NG592200 Pavir.9NG261900 Pavir.5NG054600 Pavir.7NG214500 Pavir.4KG189000 Pavir.8KG277200 Pavir.1NG496700 Pavir.9KG032300 Pavir.9KG483600 Pavir.9KG589400 Pavir.9NG503100 Pavir.1KG032800 Pavir.9KG435500 Pavir.J654200 Pavir.2NG286700
Pavir.5KG175700 Pavir.6KG113000 Pavir.7KG394600 Pavir.9NG598000 Pavir.9KG608700 Pavir.9NG732700 Pavir.9KG469200 Pavir.1KG068200 Pavir.8KG313900 Pavir.2NG231500 Pavir.7NG195300 Pavir.9NG249000 Pavir.3NG233400 Pavir.4NG342500 Pavir.9KG618400 Pavir.4KG330500 Pavir.2NG631500 Pavir.4NG160000 Pavir.8KG123200 Pavir.5KG430100 Pavir.5KG097700 Pavir.7KG270000 Pavir.2NG337000 Pavir.1KG525800 Pavir.4NG146800
Pavir.3KG059000 Pavir.5KG162500 Pavir.6NG312900 Pavir.5NG047000 Pavir.3NG103300 Pavir.6NG155900 Pavir.9NG425800 Pavir.3KG024500 Pavir.9NG647200 Pavir.1NG230500 Pavir.3KG255000 Pavir.9KG176800 Pavir.9NG682700 Pavir.3NG066800 Pavir.5NG244600 Pavir.6NG273300 Pavir.2KG383200 Pavir.6KG301200 Pavir.6KG012100 Pavir.6NG047700 Pavir.1NG353700 Pavir.2KG209300 Pavir.9KG561200 Pavir.9KG633500 Pavir.6KG114200
Pavir.J017400 Pavir.9NG735300 Pavir.J388400 Pavir.5KG604400 Pavir.7NG412400 Pavir.1KG556900 Pavir.J086300 Pavir.5KG606000 Pavir.9KG484300 Pavir.1NG442800 Pavir.4KG131900 Pavir.8NG116800 Pavir.3KG374500 Pavir.9NG217400 Pavir.4NG177500 Pavir.6KG335700 Pavir.1NG098400 Pavir.2NG332300 Pavir.9NG144100 Pavir.1NG325200 Pavir.1KG234100 Pavir.2KG560000 Pavir.9NG759400 Pavir.9NG053900 Pavir.5KG436500
Pavir.5NG476800 Pavir.3NG170800 Pavir.6KG336900 Pavir.3NG168300 Pavir.2NG406800 Pavir.8KG193300 Pavir.6KG275300 Pavir.4NG181300 Pavir.7KG297700 Pavir.2KG527700 Pavir.5KG675900 Pavir.1NG400500 Pavir.8KG041100 Pavir.5NG630900 Pavir.7NG144100 Pavir.1NG311800 Pavir.1NG094300 Pavir.8NG158500 Pavir.2NG029700 Pavir.6KG195400 Pavir.3KG505100 Pavir.4KG129500 Pavir.4NG179800 Pavir.7NG380100 Pavir.9KG309200
Pavir.9NG569100 Pavir.9NG117800 Pavir.2KG417900 Pavir.5KG774300 Pavir.7NG134100 Pavir.6NG269600 Pavir.2KG305800 Pavir.9KG226500 Pavir.1KG220000 Pavir.9NG007200 Pavir.1NG295800 Pavir.1KG182300 Pavir.8KG063800 Pavir.5NG599200 Pavir.8NG092300 Pavir.5KG781900 Pavir.2NG139400 Pavir.2NG478300 Pavir.2NG430400 Pavir.2KG433500 Pavir.3KG105600 Pavir.J337300 Pavir.8KG296400 Pavir.J077800 Pavir.9KG446200
Pavir.3KG262100 Pavir.4NG104200 Pavir.2KG250600 Pavir.9NG305800 Pavir.5KG434300 Pavir.7NG381400 Pavir.9NG029600 Pavir.6KG342000 Pavir.9NG379100 Pavir.5KG539200 Pavir.5KG002300 Pavir.1NG553300 Pavir.3NG091600 Pavir.J211800 Pavir.9NG678400 Pavir.1KG442800 Pavir.1KG252100 Pavir.2KG473700 Pavir.5NG629200 Pavir.5NG247800 Pavir.6NG174900 Pavir.9NG547600 Pavir.2KG254000 Pavir.3KG482100 Pavir.J387100
Pavir.1KG396300 Pavir.3KG164200 Pavir.9NG780600 Pavir.5NG514700 Pavir.8NG322200 Pavir.J266900 Pavir.7NG127900 Pavir.2NG573900 Pavir.9NG722700 Pavir.9KG388600 Pavir.9KG450700 Pavir.6NG305100 Pavir.1NG314100 Pavir.1KG252000 Pavir.4NG243700 Pavir.4NG177800 Pavir.2NG288000 Pavir.7KG226100 Pavir.5KG372100 Pavir.1KG110300 Pavir.J443300 Pavir.9NG775000 Pavir.1KG062600 Pavir.9KG604100 Pavir.1KG298000
Pavir.3NG030800 Pavir.2NG519400 Pavir.J012300 Pavir.1NG028300 Pavir.9NG813600 Pavir.5NG115900 Pavir.1KG397000 Pavir.9KG650400 Pavir.3NG185900 Pavir.1NG336500 Pavir.3NG274500 Pavir.1NG345700 Pavir.6KG115500 Pavir.2NG055400 Pavir.J121300 Pavir.3KG145000 Pavir.7NG151400 Pavir.6NG254000 Pavir.9NG411400 Pavir.9NG824900 Pavir.5KG338100 Pavir.6KG285200 Pavir.7KG196100 Pavir.2NG319200 Pavir.5KG353900
Pavir.7KG175800 Pavir.2KG378700 Pavir.5NG261700 Pavir.1KG084200 Pavir.1KG092800 Pavir.9NG147300 Pavir.9KG218100 Pavir.J337700 Pavir.1KG217000 Pavir.1NG506400 Pavir.J528100 Pavir.5KG094700 Pavir.9NG183600 Pavir.J187100 Pavir.4NG240900 Pavir.3NG221900 Pavir.5NG247900 Pavir.9NG224900 Pavir.9NG224100 Pavir.5KG152900 Pavir.3KG232500 Pavir.2KG023100 Pavir.7NG398100 Pavir.4KG217000 Pavir.2KG442600
Pavir.1NG189800 Pavir.9KG021200 Pavir.5KG777400 Pavir.2NG246800 Pavir.9NG268100 Pavir.7NG129300 Pavir.1NG270200 Pavir.1NG532500 Pavir.1NG348300 Pavir.4KG053400 Pavir.2KG183300 Pavir.4KG407600 Pavir.9NG567200 Pavir.3KG385500 Pavir.7KG231400 Pavir.2KG339400 Pavir.6NG038800 Pavir.J167500 Pavir.5NG032500 Pavir.2KG382500 Pavir.1NG327900 Pavir.J597400 Pavir.1NG400900 Pavir.2NG146700 Pavir.4NG177900
Pavir.1NG435500 Pavir.1KG165500 Pavir.9KG469300 Pavir.1KG350500 Pavir.7KG374800 Pavir.5KG777700 Pavir.4KG144600 Pavir.8NG353400 Pavir.5KG329700 Pavir.8KG384400 Pavir.7NG209100 Pavir.5NG151000 Pavir.1NG561100 Pavir.2KG279800 Pavir.3KG342800 Pavir.1KG124100 Pavir.4KG031600 Pavir.1KG210100 Pavir.5KG331700 Pavir.J585200 Pavir.5KG622800 Pavir.4NG306100 Pavir.2KG048800 Pavir.9NG359400 Pavir.3KG270800
Pavir.9KG357600 Pavir.9KG188900 Pavir.7KG051800 Pavir.3KG199400 Pavir.J435400 Pavir.1NG037200 Pavir.9NG346300 Pavir.7KG085900 Pavir.J568500 Pavir.9NG572900 Pavir.5NG032900 Pavir.1NG417700 Pavir.5KG103600 Pavir.9KG424100 Pavir.9NG751600 Pavir.1KG391700 Pavir.1KG460400 Pavir.3KG231500 Pavir.5KG189500 Pavir.9NG105200 Pavir.8KG372900 Pavir.1NG041100 Pavir.8KG396500 Pavir.8NG329200 Pavir.8NG097900
Pavir.9NG732100 Pavir.1NG455500 Pavir.7NG087900 Pavir.6KG205000 Pavir.2NG629500 Pavir.1KG461000 Pavir.5KG002100 Pavir.9NG056700 Pavir.1KG036700 Pavir.1NG092800 Pavir.1NG092100 Pavir.2KG081600 Pavir.5NG205700 Pavir.1KG056100 Pavir.9KG619100 Pavir.2NG463200 Pavir.2KG154600 Pavir.6KG095200 Pavir.6KG297800 Pavir.1KG355900 Pavir.9NG173800 Pavir.8KG190000 Pavir.7NG365000 Pavir.2KG358100 Pavir.4NG163300
Pavir.1NG168000 Pavir.9KG039000 Pavir.1KG217300 Pavir.5NG133400 Pavir.1NG151700 Pavir.2NG362700 Pavir.4NG240300 Pavir.1NG414300 Pavir.7NG379100 Pavir.2KG138200 Pavir.1NG493600 Pavir.7NG341100 Pavir.6NG299200 Pavir.2KG361900 Pavir.7KG253000 Pavir.1NG446600 Pavir.5KG076600 Pavir.6KG369200 Pavir.4KG127700 Pavir.5NG394400 Pavir.5KG362600 Pavir.2KG226800 Pavir.4KG041600 Pavir.2KG361800 Pavir.7NG173200
Pavir.4KG004800 Pavir.3KG479900 Pavir.1NG131800 Pavir.2NG294100 Pavir.7NG132400 Pavir.7NG187800 Pavir.1KG402000 Pavir.5NG047800 Pavir.6KG015300 Pavir.4KG052600 Pavir.2KG415300 Pavir.2KG484100 Pavir.1NG273900 Pavir.3KG049600 Pavir.1NG444200 Pavir.9KG406800 Pavir.7NG307500 Pavir.9KG178700 Pavir.2NG574700 Pavir.9NG109000 Pavir.9NG230800 Pavir.2KG340000 Pavir.8NG224100 Pavir.5NG040500 Pavir.4NG239500
Pavir.5NG308500 Pavir.4KG214500 Pavir.2KG525200 Pavir.5KG561900 Pavir.J445800 Pavir.2KG354400 Pavir.J205700 Pavir.5NG564600 Pavir.5KG491500 Pavir.9NG054600 Pavir.2KG269600 Pavir.9NG128400 Pavir.7NG320500 Pavir.5KG162600 Pavir.3NG077700 Pavir.1KG451800 Pavir.6NG258000 Pavir.8NG209900 Pavir.9NG224400 Pavir.5KG071700 Pavir.7NG184900 Pavir.6NG016900 Pavir.9NG646300 Pavir.6NG142400 Pavir.2KG097800
Pavir.9KG377600 Pavir.7NG322400 Pavir.7NG186800 Pavir.8KG359900 Pavir.9NG155800 Pavir.7NG287500 Pavir.7KG308900 Pavir.8KG152700 Pavir.4NG172600 Pavir.1KG428800 Pavir.1NG131300 Pavir.9KG492700 Pavir.5KG600900 Pavir.1KG001200 Pavir.4KG121400 Pavir.4KG219300 Pavir.5KG130500 Pavir.1KG444700 Pavir.1NG026500 Pavir.J406000 Pavir.9NG741800 Pavir.5KG312000 Pavir.1NG384600 Pavir.5KG496700 Pavir.9NG229000
Pavir.9NG144000 Pavir.8KG374100 Pavir.1KG346400 Pavir.2KG381500 Pavir.1NG175500 Pavir.6NG010800 Pavir.9NG606100 Pavir.9NG842500 Pavir.9KG527600 Pavir.2NG201200 Pavir.5NG414400 Pavir.7NG279100 Pavir.8NG007100 Pavir.2KG555400 Pavir.3NG308900 Pavir.4NG067600 Pavir.8KG336400 Pavir.2NG018800 Pavir.1NG009800 Pavir.5NG510000 Pavir.2NG476100 Pavir.9NG747000 Pavir.6KG349000 Pavir.5KG565100 Pavir.5NG544300
Pavir.5NG136100 Pavir.5KG406200 Pavir.3KG085400 Pavir.6KG357600 Pavir.9NG488400 Pavir.1NG506900 Pavir.9KG638000 Pavir.7NG316300 Pavir.3NG029100 Pavir.5KG002200 Pavir.2NG210700 Pavir.J487000 Pavir.5NG066400 Pavir.8NG214900 Pavir.1NG487200 Pavir.4KG327900 Pavir.9KG197500 Pavir.5KG452200 Pavir.9NG360800 Pavir.1NG437700 Pavir.7NG310100 Pavir.3NG290800 Pavir.7NG379800 Pavir.9KG567200 Pavir.9NG339900
Pavir.4NG342300 Pavir.6KG162000 Pavir.2KG146300 Pavir.8KG332800 Pavir.7KG286100 Pavir.8NG329300 Pavir.9NG673200 Pavir.9NG687600 Pavir.5NG178500 Pavir.7KG256400 Pavir.8NG056900 Pavir.4NG268200 Pavir.5KG589500 Pavir.2NG252400 Pavir.9NG079200 Pavir.1KG182400 Pavir.9NG824500 Pavir.5NG290200 Pavir.8KG282700 Pavir.1NG438700 Pavir.5KG514700 Pavir.9NG149700 Pavir.7KG159000 Pavir.1NG491700 Pavir.7NG081500
Pavir.1KG462500 Pavir.1KG480700 Pavir.7NG315400 Pavir.3KG344600 Pavir.8NG088200 Pavir.3KG124000 Pavir.9NG819500 Pavir.5KG042200 Pavir.7KG177500 Pavir.2NG557700 Pavir.9NG831200 Pavir.9KG602200 Pavir.1KG540500 Pavir.5NG029900 Pavir.1NG012500 Pavir.6KG112600 Pavir.3KG110700 Pavir.7NG233100 Pavir.2KG368400 Pavir.2KG083100 Pavir.1NG089000 Pavir.1KG427000 Pavir.1KG229300 Pavir.5KG020200 Pavir.1NG325800
Pavir.2NG562800 Pavir.4KG045100 Pavir.1KG417200 Pavir.5NG396100 Pavir.4NG067900 Pavir.6NG351900 Pavir.7KG288000 Pavir.4KG114300 Pavir.5KG648800 Pavir.5KG126400 Pavir.J024300 Pavir.7KG287200 Pavir.6KG141000 Pavir.5KG552300 Pavir.2NG003300 Pavir.6KG135900 Pavir.1NG387200 Pavir.9NG475600 Pavir.2KG330800 Pavir.3NG103800 Pavir.8KG097100 Pavir.2NG276300 Pavir.9NG371000 Pavir.5NG472100 Pavir.5NG586600
Pavir.7KG219200 Pavir.J452500 Pavir.9KG239900 Pavir.9NG724400 Pavir.5KG052700 Pavir.9NG029300 Pavir.2NG205600 Pavir.5NG646200 Pavir.9NG369700 Pavir.2KG232500 Pavir.5KG302200 Pavir.9NG322700 Pavir.J328400 Pavir.5KG448000 Pavir.5NG035800 Pavir.9KG299200 Pavir.1KG133400 Pavir.3KG092100 Pavir.9NG176400 Pavir.9KG115700 Pavir.9NG178100 Pavir.2KG124700 Pavir.9NG713900 Pavir.J496200 Pavir.8KG208200
Pavir.J478400 Pavir.7KG340600 Pavir.1KG297200 Pavir.3NG122100 Pavir.4NG303200 Pavir.6KG115300 Pavir.1NG195700 Pavir.5KG593100 Pavir.3KG351300 Pavir.7KG421100 Pavir.5NG248500 Pavir.3KG082100 Pavir.1KG346300 Pavir.9NG739900 Pavir.4KG042100 Pavir.4NG141700 Pavir.4KG209400 Pavir.9KG516400 Pavir.2NG367800 Pavir.5NG559900 Pavir.2KG344400 Pavir.2NG065000 Pavir.J052400 Pavir.7KG406400 Pavir.2KG078600
Pavir.9NG291000 Pavir.J550000 Pavir.3KG329400 Pavir.8NG268800 Pavir.9KG394000 Pavir.J606200 Pavir.J520200 Pavir.9NG752900 Pavir.9NG851800 Pavir.1NG000100 Pavir.9KG111600 Pavir.2KG153400 Pavir.2KG207200 Pavir.3KG161800 Pavir.7KG045700 Pavir.5KG317900 Pavir.9KG043200 Pavir.9KG179400 Pavir.5NG480000 Pavir.8NG139500 Pavir.2NG569200 Pavir.7NG029500 Pavir.2KG415700 Pavir.7NG343700 Pavir.9KG548700
Pavir.6KG095100 Pavir.5KG538200 Pavir.3KG078600 Pavir.2KG093400 Pavir.3NG302400 Pavir.2KG576700 Pavir.2NG028300 Pavir.6NG211800 Pavir.4KG248800 Pavir.J591100 Pavir.9KG585700 Pavir.8KG005100 Pavir.8NG038000 Pavir.1NG332000 Pavir.7KG395300 Pavir.6NG026100 Pavir.8NG200800 Pavir.6KG263100 Pavir.6KG195500 Pavir.2NG565400 Pavir.6KG112800 Pavir.5KG605800 Pavir.3NG032400 Pavir.2NG603800 Pavir.2KG473800
Pavir.3KG384000 Pavir.3KG160400 Pavir.1NG032900 Pavir.9KG354800 Pavir.6KG359900 Pavir.2NG531800 Pavir.8NG328400 Pavir.9KG059200 Pavir.6NG362100 Pavir.5NG401900 Pavir.J290300 Pavir.7NG357300 Pavir.1NG368000 Pavir.5NG302200 Pavir.5KG643500 Pavir.5KG367000 Pavir.4KG297800 Pavir.6KG131300 Pavir.4KG104000 Pavir.9KG638800 Pavir.5NG620900 Pavir.1KG137500 Pavir.J280500 Pavir.1NG219600 Pavir.6KG345800
Pavir.5KG482900 Pavir.6KG282100 Pavir.5KG725200 Pavir.2NG346500 Pavir.5KG283200 Pavir.9NG150900 Pavir.2KG572500 Pavir.1NG539600 Pavir.5NG611400 Pavir.7KG221200 Pavir.9NG770700 Pavir.2KG138300 Pavir.2NG302000 Pavir.3NG013100 Pavir.4KG264000 Pavir.2NG240300 Pavir.7NG117500 Pavir.4KG349500 Pavir.1NG076400 Pavir.8NG350500 Pavir.9NG596500 Pavir.9KG205000 Pavir.1NG469100 Pavir.3NG252900 Pavir.9NG152100
Pavir.9NG675500 Pavir.9NG521800 Pavir.1NG026600 Pavir.1NG373500 Pavir.4KG330900 Pavir.8KG378200 Pavir.2KG514400 Pavir.3KG033600 Pavir.5KG140000 Pavir.1KG308900 Pavir.7NG371400 Pavir.7NG216200 Pavir.9NG137400 Pavir.3KG425200 Pavir.7NG279200 Pavir.9NG205100 Pavir.6KG235200 Pavir.2KG440500 Pavir.6KG322100 Pavir.7KG067200 Pavir.7NG403600 Pavir.3KG160000 Pavir.3NG130100 Pavir.2KG081500 Pavir.5KG006500
Pavir.2KG034200 Pavir.7NG239300 Pavir.5KG406600 Pavir.9NG365900 Pavir.9KG578500 Pavir.9NG553800 Pavir.4NG341600 Pavir.2NG544700 Pavir.3NG010300 Pavir.7NG029600 Pavir.6NG063900 Pavir.9NG413500 Pavir.1KG348000 Pavir.5NG415800 Pavir.3KG377000 Pavir.6NG033900 Pavir.5NG366400 Pavir.3NG154700 Pavir.2NG648500 Pavir.6KG337500 Pavir.2NG415800 Pavir.J754000 Pavir.5KG056100 Pavir.3NG153800 Pavir.3KG028600
Pavir.9KG389200 Pavir.9KG457400 Pavir.5KG238700 Pavir.7KG339200 Pavir.8KG210500 Pavir.1KG239200 Pavir.2KG004700 Pavir.2NG319100 Pavir.9NG170200 Pavir.9NG450300 Pavir.7NG203900 Pavir.4KG285700 Pavir.J198600 Pavir.8KG281300 Pavir.6NG134400 Pavir.9NG854300 Pavir.9KG305600 Pavir.7KG421500 Pavir.1NG068000 Pavir.1KG543700 Pavir.5KG443100 Pavir.9NG394400 Pavir.7NG164300 Pavir.6KG246600 Pavir.4NG262900
Pavir.2KG360400 Pavir.2NG196300 Pavir.5NG100200 Pavir.7KG344200 Pavir.7KG230600 Pavir.1NG037300 Pavir.2KG523300 Pavir.9NG699100 Pavir.9KG261200

Regulon: Pavir.3KG103600 targets
